Pathway: Cyanoamino acid metabolism - Mycoplasma capricolum subsp. capripneumoniae F38
KEGG pathway mcap00460
Organism: Mycoplasma capricolum subsp. capripneumoniae F38 (Prokaryotes > Bacteria > Mycoplasmatota > Mycoplasma)
The steps and any description are KEGG's general ones. This genome's genes are matched to them by orthology.
Class: Metabolism > Metabolism of other amino acids

## Reactions
* L-Aspartate => L-Asparagine. ATP + L-Aspartate + Ammonia <=> AMP + Diphosphate + L-Asparagine (R00483, EC 6.3.1.1). Catalysed by aspartate--ammonia ligase: asnA (MCCPF38_00961).
* Glycine <=> L-Serine. 5,10-Methylenetetrahydrofolate + Glycine + H2O <=> Tetrahydrofolate + L-Serine (R00945, EC 2.1.2.1). Catalysed by glycine hydroxymethyltransferase: glyA (MCCPF38_00097).
